Glutathione metabolism in Polaribacter butkevichii

Class: Sulfur metabolism. Proteins placed by automatic annotation (unreviewed entries).

Member: glutathione gamma-glutamate hydrolase (EC 3.4.19.13); gamma-glutamyltransferase (EC 2.3.2.2). Genes: BTO14_09895 (A0A2P6CF97)
  an S-substituted glutathione + H2O = an S-substituted L-cysteinylglycine + L-glutamate [RHEA:59468]
  an N-terminal (5-L-glutamyl)-[peptide] + an alpha-amino acid = 5-L-glutamyl amino acid + an N-terminal L-alpha-aminoacyl-[peptide] [RHEA:23904]
  glutathione + H2O = L-cysteinylglycine + L-glutamate [RHEA:28807]
